# Pyruvate metabolism - Caldinitratiruptor microaerophilus
KEGG pathway cmic00620
Organism: Caldinitratiruptor microaerophilus (Prokaryotes > Bacteria > Clostridia > Caldinitratiruptor)
The steps and any description are KEGG's general ones. This genome's genes are matched to them by orthology.
Class: Metabolism > Carbohydrate metabolism

## Pyruvate oxidation, pyruvate => acetyl-CoA (module M00307, complete in this genome)
1) Pyruvate + Thiamin diphosphate => 2-(alpha-Hydroxyethyl)thiamine diphosphate. Pyruvate + Thiamin diphosphate <=> 2-(alpha-Hydroxyethyl)thiamine diphosphate + CO2 (R00014, EC 1.2.4.1). Catalysed by pyruvate dehydrogenase E1 component subunit alpha: bkdA_2 (caldi_33710), caldi_01360, bkdA_1 (caldi_06460); pyruvate dehydrogenase E1 component subunit beta: caldi_33720, caldi_01370, caldi_06470.
2) 2-(alpha-Hydroxyethyl)thiamine diphosphate + Enzyme N6-(lipoyl)lysine <=> [Dihydrolipoyllysine-residue acetyltransferase] S-acetyldihydrolipoyllysine + Thiamin diphosphate (R03270, EC 1.2.4.1). Catalysed by pyruvate dehydrogenase E1 component subunit alpha: bkdA_2, caldi_01360, bkdA_1; pyruvate dehydrogenase E1 component subunit beta: caldi_33720, caldi_01370, caldi_06470.
3) [Dihydrolipoyllysine-residue acetyltransferase] S-acetyldihydrolipoyllysine <=> Acetyl-CoA + Enzyme N6-(dihydrolipoyl)lysine. Acetyl-CoA + Enzyme N6-(dihydrolipoyl)lysine <=> CoA + [Dihydrolipoyllysine-residue acetyltransferase] S-acetyldihydrolipoyllysine (R02569, EC 2.3.1.12). Catalysed by pyruvate dehydrogenase E2 component (dihydrolipoyllysine-residue acetyltransferase): caldi_33730, caldi_01380, acoC_1 (caldi_02060), bkdF (caldi_06480).
  Alternative to steps 1-3: Pyruvate => Acetyl-CoA. Pyruvate + CoA + NAD+ <=> Acetyl-CoA + CO2 + NADH + H+ (R00209, EC 1.2.1.104). Catalysed by pyruvate dehydrogenase E1 component subunit alpha: bkdA_2, caldi_01360, bkdA_1; pyruvate dehydrogenase E1 component subunit beta: caldi_33720, caldi_01370, caldi_06470; dihydrolipoyl dehydrogenase: caldi_33740, caldi_01390, pdhD (caldi_06490), bfmbC (caldi_20140); pyruvate dehydrogenase E2 component (dihydrolipoyllysine-residue acetyltransferase): caldi_33730, caldi_01380, acoC_1, bkdF. Alternatively: 2 Reduced ferredoxin + Acetyl-CoA + CO2 + 2 H+ <=> 2 Oxidized ferredoxin + Pyruvate + CoA (R01196, EC 1.2.7.1, 1.2.7.11). Catalysed by pyruvate ferredoxin oxidoreductase alpha subunit: caldi_12410; pyruvate ferredoxin oxidoreductase beta subunit: caldi_12400; pyruvate ferredoxin oxidoreductase delta subunit: caldi_12420; 2-oxoglutarate/2-oxoacid ferredoxin oxidoreductase subunit alpha: caldi_01160, porA_1 (caldi_01330), porA_2 (caldi_01450); 2-oxoglutarate/2-oxoacid ferredoxin oxidoreductase subunit beta: caldi_01190, caldi_01340, caldi_01460.
4) Enzyme N6-(dihydrolipoyl)lysine <=> Enzyme N6-(lipoyl)lysine. Enzyme N6-(dihydrolipoyl)lysine + NAD+ <=> Enzyme N6-(lipoyl)lysine + NADH + H+ (R07618, EC 1.8.1.4). Catalysed by dihydrolipoyl dehydrogenase: caldi_33740, caldi_01390, pdhD, bfmbC.

## Further reactions
  Pyruvate <=> Phosphoenolpyruvate. ATP + Pyruvate + Orthophosphate <=> AMP + Phosphoenolpyruvate + Diphosphate (R00206, EC 2.7.9.1). Catalysed by pyruvate, orthophosphate dikinase: caldi_24600.
  Acetyl phosphate <=> Acetate. ATP + Acetate <=> ADP + Acetyl phosphate (R00315, EC 2.7.2.1). Catalysed by acetate kinase: caldi_19750.
  Oxaloacetate <=> (S)-Malate. (S)-Malate + NAD+ <=> Oxaloacetate + NADH + H+ (R00342, EC 1.1.1.37). Catalysed by malate dehydrogenase: mdh (caldi_02570).
  Pyruvate <=> Phosphoenolpyruvate. ATP + Pyruvate + H2O <=> AMP + Phosphoenolpyruvate + Orthophosphate (R00199, EC 2.7.9.2). Catalysed by pyruvate, water dikinase: caldi_20760.
  Phosphoenolpyruvate => Pyruvate. ATP + Pyruvate <=> ADP + Phosphoenolpyruvate (R00200, EC 2.7.1.40). Catalysed by pyruvate kinase: caldi_21150.
  Acetate <=> Acetyl adenylate. ATP + Acetate <=> Diphosphate + Acetyl adenylate (R00316, EC 6.2.1.1). Catalysed by acetyl-CoA synthetase: caldi_31760, acs (caldi_34040), caldi_07460.
  Acetyl adenylate <=> Acetyl-CoA. Acetyl adenylate + CoA <=> AMP + Acetyl-CoA (R00236, EC 6.2.1.1). Catalysed by acetyl-CoA synthetase: caldi_31760, acs, caldi_07460.
  Acetyl-CoA => Acetoacetyl-CoA. 2 Acetyl-CoA <=> CoA + Acetoacetyl-CoA (R00238, EC 2.3.1.9). Catalysed by acetyl-CoA C-acetyltransferase: caldi_00800, caldi_06620, caldi_08900, thlA (caldi_09220), caldi_11150, caldi_14480, mmgA (caldi_24270).
  Acetyl-CoA => (S)-Malate. (S)-Malate + CoA <=> Acetyl-CoA + H2O + Glyoxylate (R00472, EC 2.3.3.9). Catalysed by malate synthase: caldi_16270.
  (S)-Malate <=> Pyruvate. (S)-Malate + NAD+ <=> Pyruvate + CO2 + NADH + H+ (R00214, EC 1.1.1.38). Catalysed by malate dehydrogenase (oxaloacetate-decarboxylating): caldi_17690.
  Pyruvate => Oxaloacetate. ATP + Pyruvate + HCO3- <=> ADP + Orthophosphate + Oxaloacetate (R00344, EC 6.4.1.1). Catalysed by pyruvate carboxylase: pyc (caldi_29060).
  Acetate <=> Acetyl-CoA. Succinyl-CoA + Acetate <=> Acetyl-CoA + Succinate (R10343, EC 2.8.3.18). Catalysed by succinyl-CoA:acetate CoA-transferase: caldi_17820.
  Acetyl-CoA => Malonyl-CoA. ATP + Acetyl-CoA + HCO3- <=> ADP + Orthophosphate + Malonyl-CoA (R00742, EC 6.4.1.2). Catalysed by acetyl-CoA carboxylase, biotin carboxylase subunit: caldi_18630; acetyl-CoA carboxylase biotin carboxyl carrier protein: accB (caldi_09150).
  Acetyl-CoA => alpha-Isopropylmalate. alpha-Isopropylmalate + CoA <=> Acetyl-CoA + 3-Methyl-2-oxobutanoic acid + H2O (R01213, EC 2.3.3.13). Catalysed by 2-isopropylmalate synthase: caldi_27690, leuA (caldi_00180).
  Phosphoenolpyruvate => Pyruvate. Nucleoside triphosphate + Pyruvate <=> NDP + Phosphoenolpyruvate (R02320, EC 2.7.1.40). Catalysed by pyruvate kinase: caldi_21150.
  (S)-Malate <=> Fumarate. (S)-Malate <=> Fumarate + H2O (R01082, EC 4.2.1.2). Catalysed by fumarate hydratase subunit alpha: fumB (caldi_02910); fumarate hydratase subunit beta: fumX (caldi_02920); fumarate hydratase, class II: aspA (caldi_02630).
  (S)-Lactate <=> Pyruvate. (S)-Lactate + NAD+ <=> Pyruvate + NADH + H+ (R00703, EC 1.1.1.27). Catalysed by L-lactate dehydrogenase: ldh2 (caldi_34000).
  (R)-S-Lactoylglutathione => (R)-Lactate. (R)-S-Lactoylglutathione + H2O <=> Glutathione + (R)-Lactate (R01736, EC 3.1.2.6). Catalysed by hydroxyacylglutathione hydrolase: caldi_03690.

## Modules complete in this genome
  Pyruvate oxidation, pyruvate => acetyl-CoA (M00307)
